Organism: Salvia bowleyana
Source: MapMan bin assignment (PLAZA 5.0)

Theta (1):
SalBow4G0524

Lambda (2):
SalBow2G2775, SalBow2G3534

Subgroup 3 (1):
SalBow3G4263

Zeta heterodimer (1):
SalBow5G4858

MapMan bin: DNA damage response > DNA repair polymerase activities
Identifier: 14.2
Parent bin: DNA damage response
Child terms with annotated genes: DNA damage response > DNA repair polymerase activities > DNA polymerase theta (TEB) (1); DNA damage response > DNA repair polymerase activities > DNA polymerase lambda (POLL) (2); DNA damage response > DNA repair polymerase activities > DNA polymerase (REV1) (1); DNA damage response > DNA repair polymerase activities > DNA polymerase zeta heterodimer (1)
